Hydrogen sulfide biosynthesis in Chitinophaga eiseniae

Class: Sulfur metabolism. Proteins placed by automatic annotation (unreviewed entries).

Sub-pathway: sulfite from sulfate
Step 2 of 3: adenylyl-sulfate kinase (EC 2.7.1.25). Genes: cysC (SAMN04488128_11230, A0A1T4U6Y5)
  adenosine 5'-phosphosulfate + ATP = 3'-phosphoadenylyl sulfate + ADP + H(+) [RHEA:24152]
